Pathway: Pantothenate and CoA biosynthesis - Gallaecimonas kandeliae
KEGG pathway gkn00770
Organism: Gallaecimonas kandeliae (Prokaryotes > Bacteria > Enterobacteria > Gallaecimonas)
The steps and any description are KEGG's general ones. This genome's genes are matched to them by orthology.
Class: Metabolism > Metabolism of cofactors and vitamins

Pantothenate biosynthesis, valine/L-aspartate => pantothenate (module M00119, complete in this genome)
(1) L-Valine <=> 3-Methyl-2-oxobutanoic acid. L-Valine + 2-Oxoglutarate <=> 3-Methyl-2-oxobutanoic acid + L-Glutamate (R01214, EC 2.6.1.42). Catalysed by branched-chain amino acid aminotransferase: PVT67_04345, PVT67_08355.
(2) 3-Methyl-2-oxobutanoic acid => 2-Dehydropantoate. 5,10-Methylenetetrahydrofolate + 3-Methyl-2-oxobutanoic acid + H2O <=> Tetrahydrofolate + 2-Dehydropantoate (R01226, EC 2.1.2.11). Catalysed by 3-methyl-2-oxobutanoate hydroxymethyltransferase: panB (PVT67_03380).
(3) 2-Dehydropantoate <=> (R)-Pantoate. (R)-Pantoate + NADP+ <=> 2-Dehydropantoate + NADPH + H+ (R02472, EC 1.1.1.169). Catalysed by 2-dehydropantoate 2-reductase: PVT67_08235, PVT67_14690.
(4) New starting compound: L-Aspartate => beta-Alanine. L-Aspartate <=> beta-Alanine + CO2 (R00489, EC 4.1.1.11). Catalysed by aspartate 1-decarboxylase: panD (PVT67_03370).
(5) (R)-Pantoate + beta-Alanine => Pantothenate. ATP + (R)-Pantoate + beta-Alanine <=> AMP + Diphosphate + Pantothenate (R02473, EC 6.3.2.1). Catalysed by pantoate--beta-alanine ligase: panC (PVT67_03375).

Coenzyme A biosynthesis, pantothenate => CoA (module M00120, complete in this genome)
(1) Pantothenate => D-4'-Phosphopantothenate. ATP + Pantothenate <=> ADP + D-4'-Phosphopantothenate (R03018, EC 2.7.1.33). Catalysed by type III pantothenate kinase: PVT67_01500.
(2) D-4'-Phosphopantothenate => (R)-4'-Phosphopantothenoyl-L-cysteine. CTP + D-4'-Phosphopantothenate + L-Cysteine <=> CMP + Diphosphate + (R)-4'-Phosphopantothenoyl-L-cysteine (R04231, EC 6.3.2.5). Catalysed by phosphopantothenoylcysteine decarboxylase / phosphopantothenate---cysteine ligase: coaBC (PVT67_00665).
(3) (R)-4'-Phosphopantothenoyl-L-cysteine => Pantetheine 4'-phosphate. (R)-4'-Phosphopantothenoyl-L-cysteine <=> Pantetheine 4'-phosphate + CO2 (R03269, EC 4.1.1.36). Catalysed by phosphopantothenoylcysteine decarboxylase / phosphopantothenate---cysteine ligase: coaBC.
(4) Pantetheine 4'-phosphate <=> Dephospho-CoA. ATP + Pantetheine 4'-phosphate <=> Diphosphate + Dephospho-CoA (R03035, EC 2.7.7.3). Catalysed by pantetheine-phosphate adenylyltransferase: coaD (PVT67_00710).
(5) Dephospho-CoA => CoA. ATP + Dephospho-CoA <=> ADP + CoA (R00130, EC 2.7.1.24). Catalysed by dephospho-CoA kinase: coaE (PVT67_02310).

Further reactions
* Pantetheine 4'-phosphate <=> Dephospho-CoA. Dephospho-CoA + H2O <=> Pantetheine 4'-phosphate + AMP (R03036, EC 3.6.1.9). Catalysed by nucleoside triphosphate diphosphatase: mazG (PVT67_04090).
* CoA + Apo-[acyl-carrier protein] => Acyl-carrier protein + Adenosine 3',5'-bisphosphate. CoA + Apo-[acyl-carrier protein] <=> Adenosine 3',5'-bisphosphate + Acyl-carrier protein (R01625, EC 2.7.8.7, 2.7.8.-). Catalysed by holo-[acyl-carrier protein] synthase: acpS (PVT67_04015); 4'-phosphopantetheinyl transferase: PVT67_09860.
* Acyl-carrier protein => Pantetheine 4'-phosphate + Apo-[acyl-carrier protein]. Acyl-carrier protein + H2O <=> Pantetheine 4'-phosphate + Apo-[acyl-carrier protein] (R01623, EC 3.1.4.14). Catalysed by acyl carrier protein phosphodiesterase: PVT67_18550.
* Pyruvate => (S)-2-Acetolactate. (S)-2-Acetolactate + CO2 <=> 2 Pyruvate (R00226, EC 2.2.1.6). Catalysed by acetolactate synthase I/II/III large subunit: ilvG (PVT67_08345); acetolactate synthase II small subunit: PVT67_08350.
* (S)-2-Acetolactate => (R)-2,3-Dihydroxy-3-methylbutanoate. (R)-2,3-Dihydroxy-3-methylbutanoate + NADP+ <=> (S)-2-Acetolactate + NADPH + H+ (R04439, EC 1.1.1.86). Catalysed by ketol-acid reductoisomerase: ilvC (PVT67_08370).
* (R)-2,3-Dihydroxy-3-methylbutanoate => 3-Methyl-2-oxobutanoic acid. (R)-2,3-Dihydroxy-3-methylbutanoate <=> 3-Methyl-2-oxobutanoic acid + H2O (R04441, EC 4.2.1.9). Catalysed by dihydroxy-acid dehydratase: ilvD (PVT67_08360).
* Pantetheine => Pantetheine 4'-phosphate. ATP + Pantetheine <=> ADP + Pantetheine 4'-phosphate (R02971, EC 2.7.1.33). Catalysed by type III pantothenate kinase: PVT67_01500.
* N-((R)-Pantothenoyl)-L-cysteine => (R)-4'-Phosphopantothenoyl-L-cysteine. ATP + N-((R)-Pantothenoyl)-L-cysteine <=> ADP + (R)-4'-Phosphopantothenoyl-L-cysteine (R04391, EC 2.7.1.33). Catalysed by type III pantothenate kinase: PVT67_01500.

Modules complete in this genome
* Valine/isoleucine biosynthesis, pyruvate => valine / 2-oxobutanoate => isoleucine (M00019)
* Pantothenate biosynthesis, valine/L-aspartate => pantothenate (M00119)
* Coenzyme A biosynthesis, pantothenate => CoA (M00120)
